Organism: Callorhinchus milii. Proteins placed by automatic annotation (unreviewed entries).

Sub-pathway: creatine from L-arginine and glycine
Step 1 of 2: glycine amidinotransferase (EC 2.1.4.1). Genes: V9LGV7, gatm (A0A4W3K3I9)
  L-arginine + glycine = guanidinoacetate + L-ornithine [RHEA:13201]

Not placed at a step:
Other members. Genes: gamt (A0A4W3GT22)

Pathway: creatine biosynthesis (amine and polyamine biosynthesis) in Callorhinchus milii.
